A KEGG organism pathway
Organism: Mauremys reevesii (Reeves's turtle) (Eukaryotes > Animals > Reptiles > Testudines)
The steps and any description are KEGG's general ones. This genome's genes are matched to them by orthology.

Reaction sequence 1
1. Propanoyl-CoA => (S)-Methylmalonyl-CoA. ATP + Propanoyl-CoA + HCO3- <=> ADP + Orthophosphate + (S)-Methylmalonyl-CoA (R01859, EC 6.4.1.3). Catalysed by propionyl-CoA carboxylase alpha subunit: PCCA (120384204); propionyl-CoA carboxylase beta subunit: PCCB (120372296).
2. (S)-Methylmalonyl-CoA => (R)-Methylmalonyl-CoA. (R)-Methylmalonyl-CoA <=> (S)-Methylmalonyl-CoA (R02765, EC 5.1.99.1). Catalysed by methylmalonyl-CoA/ethylmalonyl-CoA epimerase: MCEE (120373965).
3. (R)-Methylmalonyl-CoA <=> Succinyl-CoA (R00833, EC 5.4.99.2). Catalysed by methylmalonyl-CoA mutase: MMUT (120401774).

Reaction sequence 2 (genes listed for only part of it)
1. D-Ribulose 1,5-bisphosphate => 2-Phosphoglycolate + 3-Phospho-D-glycerate. Reaction R03140. No gene is listed for this step.
2. 2-Phosphoglycolate => Glycolate. 2-Phosphoglycolate + H2O <=> Glycolate + Orthophosphate (R01334, EC 3.1.3.18). Catalysed by phosphoglycolate phosphatase: PGP (120372955).
3. Glycolate + Oxygen <=> Glyoxylate + Hydrogen peroxide (R00475, EC 1.1.3.15). Catalysed by (S)-2-hydroxy-acid oxidase: HAO2 (120381283), HAO1 (120401324).
4. Hydrogen peroxide => Oxygen. 2 Hydrogen peroxide <=> Oxygen + 2 H2O (R00009, EC 1.11.1.6). Catalysed by catalase: CAT (120403053).
5. From the product of step 3: Glyoxylate + L-Glutamate => 2-Oxoglutarate + Glycine. Glycine + 2-Oxoglutarate <=> Glyoxylate + L-Glutamate (R00372, EC 2.6.1.44). Catalysed by alanine-glyoxylate transaminase / (R)-3-amino-2-methylpropionate-pyruvate transaminase: AGXT2 (120407376); alanine-glyoxylate transaminase / serine-glyoxylate transaminase / serine-pyruvate transaminase: AGXT (120372553).
  Alternative to step 5: Glyoxylate => Glycine. L-Alanine + Glyoxylate <=> Pyruvate + Glycine (R00369, EC 2.6.1.44). Catalysed by alanine-glyoxylate transaminase / (R)-3-amino-2-methylpropionate-pyruvate transaminase: AGXT2; alanine-glyoxylate transaminase / serine-glyoxylate transaminase / serine-pyruvate transaminase: AGXT.
6. Glycine => L-Serine. 5,10-Methylenetetrahydrofolate + Glycine + H2O <=> Tetrahydrofolate + L-Serine (R00945, EC 2.1.2.1). Catalysed by glycine hydroxymethyltransferase: SHMT1 (120373260), SHMT2 (120390807).
7. L-Serine + Glyoxylate <=> Hydroxypyruvate + Glycine (R00588, EC 2.6.1.45). Catalysed by alanine-glyoxylate transaminase / serine-glyoxylate transaminase / serine-pyruvate transaminase: AGXT.
8. Hydroxypyruvate => D-Glycerate. D-Glycerate + NAD+ <=> Hydroxypyruvate + NADH + H+ (R01388, EC 1.1.1.81). Catalysed by glyoxylate/hydroxypyruvate reductase: LOC120408683 (120408683), LOC120408765 (120408765). Alternatively: D-Glycerate + NADP+ <=> Hydroxypyruvate + NADPH + H+ (R01392, EC 1.1.1.79, 1.1.1.81). Catalysed by glyoxylate/hydroxypyruvate reductase: LOC120408683, LOC120408765.
9. D-Glycerate => 3-Phospho-D-glycerate. Reaction R01514. No gene is listed for this step.
10. From the product of step 7: Glycine => Ammonia. Glycine + Tetrahydrofolate + NAD+ <=> 5,10-Methylenetetrahydrofolate + Ammonia + CO2 + NADH + H+ (R01221, EC 1.4.1.27). Catalysed by glycine cleavage system P protein (glycine dehydrogenase): GLDC (120408426); dihydrolipoyl dehydrogenase: DLD (120392045); glycine cleavage system T protein (aminomethyltransferase): AMT (120368808); glycine cleavage system H protein: GCSH (120384260).

Reaction sequence 3 (genes listed for only part of it)
1. Acetyl-CoA + Oxaloacetate <=> Citrate. Citrate + CoA <=> Acetyl-CoA + H2O + Oxaloacetate (R00351, EC 2.3.3.1). Catalysed by citrate synthase: CS (120391167).
2. Citrate <=> cis-Aconitate. Citrate <=> cis-Aconitate + H2O (R01325, EC 4.2.1.3). Catalysed by aconitate hydratase: ACO2 (120373190), ACO1 (120407651).
3. cis-Aconitate <=> Isocitrate. Isocitrate <=> cis-Aconitate + H2O (R01900, EC 4.2.1.3). Catalysed by aconitate hydratase: ACO2, ACO1.
4. Isocitrate => Glyoxylate. Reaction R00479. No gene is listed for this step.
5. Acetyl-CoA + Glyoxylate => (S)-Malate. Reaction R00472 or R00473 then R10612. No gene is listed for this step.
6. (S)-Malate <=> Oxaloacetate. (S)-Malate + NAD+ <=> Oxaloacetate + NADH + H+ (R00342, EC 1.1.1.37). Catalysed by malate dehydrogenase: MDH1 (120401066); malate dehydrogenase: MDH2 (120387255).

Further reactions
  Acetyl-CoA => Acetoacetyl-CoA. 2 Acetyl-CoA <=> CoA + Acetoacetyl-CoA (R00238, EC 2.3.1.9). Catalysed by acetyl-CoA C-acetyltransferase: ACAT1 (120398986), ACAT2 (120400721).
  (2S)-Ethylmalonyl-CoA <=> (2R)-Ethylmalonyl-CoA (R09979, EC 5.1.99.1). Catalysed by methylmalonyl-CoA/ethylmalonyl-CoA epimerase: MCEE.
  Glycolate <=> Glyoxylate. Glycolate + NADP+ <=> Glyoxylate + NADPH + H+ (R00465, EC 1.1.1.79). Catalysed by glyoxylate/hydroxypyruvate reductase: LOC120408683, LOC120408765.
  L-Glutamate => L-Glutamine. ATP + L-Glutamate + Ammonia <=> ADP + Orthophosphate + L-Glutamine (R00253, EC 6.3.1.2). Catalysed by glutamine synthetase: GLUL (120370624), 120381821, 120386907.
  Hydroxypyruvate <=> 2-Hydroxy-3-oxopropanoate (R01394, EC 5.3.1.22). Catalysed by hydroxypyruvate isomerase: HYI (120371045).
  D-Glycerate => 2-Phospho-D-glycerate. D-Glycerate + ATP <=> 2-Phospho-D-glycerate + ADP (R08572, EC 2.7.1.165). Catalysed by glycerate 2-kinase: GLYCTK (120369464).
  Acetate => Acetyl-CoA. ATP + Acetate + CoA <=> AMP + Diphosphate + Acetyl-CoA (R00235, EC 6.2.1.1). Catalysed by acetyl-CoA synthetase: ACSS2 (120380545), ACSS1 (120400764), LOC120403270 (120403270).
  N-Formylderivatives => Formate. L-Formylkynurenine + H2O <=> Formate + L-Kynurenine (R01959, EC 3.5.1.9). Catalysed by arylformamidase: AFMID (120383707).

This pathway is Glyoxylate and dicarboxylate metabolism - Mauremys reevesii (Reeves's turtle).
KEGG pathway mrv00630
Class: Metabolism > Carbohydrate metabolism

Modules complete in this genome
  Propanoyl-CoA metabolism, propanoyl-CoA => succinyl-CoA (M00741)
  Glycine cleavage system (M00621)
